A KEGG organism pathway
Organism: Mollisia scopiformis (Eukaryotes > Fungi > Ascomycetes > Leotiomycetes)
Projected from a reference pathway through KEGG orthologs, so not all of it need apply to this organism.

[Reaction sequence 1]
(1) Pyruvate => (S)-2-Acetolactate. (S)-2-Acetolactate + CO2 <=> 2 Pyruvate (R00226, EC 2.2.1.6). Catalysed by acetolactate synthase I/II/III large subunit: LY89DRAFT_691588, LY89DRAFT_762187; acetolactate synthase I/III small subunit: LY89DRAFT_653813.
(2) (S)-2-Acetolactate <=> 3-Hydroxy-3-methyl-2-oxobutanoic acid (R05071, EC 1.1.1.86). Catalysed by ketol-acid reductoisomerase: LY89DRAFT_673741.
(3) 3-Hydroxy-3-methyl-2-oxobutanoic acid <=> (R)-2,3-Dihydroxy-3-methylbutanoate. (R)-2,3-Dihydroxy-3-methylbutanoate + NADP+ <=> 3-Hydroxy-3-methyl-2-oxobutanoic acid + NADPH + H+ (R04440, EC 1.1.1.86). Catalysed by ketol-acid reductoisomerase: LY89DRAFT_673741.
Alternative to steps 2-3: (S)-2-Acetolactate => (R)-2,3-Dihydroxy-3-methylbutanoate. (R)-2,3-Dihydroxy-3-methylbutanoate + NADP+ <=> (S)-2-Acetolactate + NADPH + H+ (R04439, EC 1.1.1.86). Catalysed by ketol-acid reductoisomerase: LY89DRAFT_673741.
(4) (R)-2,3-Dihydroxy-3-methylbutanoate => 3-Methyl-2-oxobutanoic acid. (R)-2,3-Dihydroxy-3-methylbutanoate <=> 3-Methyl-2-oxobutanoic acid + H2O (R04441, EC 4.2.1.9). Catalysed by dihydroxy-acid dehydratase: LY89DRAFT_391300, LY89DRAFT_683213.
(5) 3-Methyl-2-oxobutanoic acid => L-Valine. L-Valine + 2-Oxoglutarate <=> 3-Methyl-2-oxobutanoic acid + L-Glutamate (R01214, EC 2.6.1.42). Catalysed by branched-chain amino acid aminotransferase: LY89DRAFT_575293, LY89DRAFT_587773, LY89DRAFT_680494, LY89DRAFT_705564.
(6) New starting compound: 2-Oxobutanoate => (S)-2-Aceto-2-hydroxybutanoate. Pyruvate + 2-Oxobutanoate <=> (S)-2-Aceto-2-hydroxybutanoate + CO2 (R08648, EC 2.2.1.6). Catalysed by acetolactate synthase I/II/III large subunit: LY89DRAFT_691588, LY89DRAFT_762187; acetolactate synthase I/III small subunit: LY89DRAFT_653813.
(7) (S)-2-Aceto-2-hydroxybutanoate <=> (R)-3-Hydroxy-3-methyl-2-oxopentanoate (R05069, EC 1.1.1.86). Catalysed by ketol-acid reductoisomerase: LY89DRAFT_673741.
(8) (R)-3-Hydroxy-3-methyl-2-oxopentanoate <=> (R)-2,3-Dihydroxy-3-methylpentanoate. (R)-2,3-Dihydroxy-3-methylpentanoate + NADP+ <=> (R)-3-Hydroxy-3-methyl-2-oxopentanoate + NADPH + H+ (R05068, EC 1.1.1.86). Catalysed by ketol-acid reductoisomerase: LY89DRAFT_673741.
(9) (R)-2,3-Dihydroxy-3-methylpentanoate => (S)-3-Methyl-2-oxopentanoic acid. (R)-2,3-Dihydroxy-3-methylpentanoate <=> (S)-3-Methyl-2-oxopentanoic acid + H2O (R05070, EC 4.2.1.9). Catalysed by dihydroxy-acid dehydratase: LY89DRAFT_391300, LY89DRAFT_683213.
(10) (S)-3-Methyl-2-oxopentanoic acid => L-Isoleucine. L-Isoleucine + 2-Oxoglutarate <=> (S)-3-Methyl-2-oxopentanoic acid + L-Glutamate (R02199, EC 2.6.1.42). Catalysed by branched-chain amino acid aminotransferase: LY89DRAFT_575293, LY89DRAFT_587773, LY89DRAFT_680494, LY89DRAFT_705564.

[Reaction sequence 2]
(1) 3-Methyl-2-oxobutanoic acid + Acetyl-CoA => alpha-Isopropylmalate. alpha-Isopropylmalate + CoA <=> Acetyl-CoA + 3-Methyl-2-oxobutanoic acid + H2O (R01213, EC 2.3.3.13). Catalysed by 2-isopropylmalate synthase: LY89DRAFT_713833.
(2) alpha-Isopropylmalate <=> (2R,3S)-3-Isopropylmalate. alpha-Isopropylmalate <=> 2-Isopropylmaleate + H2O (R03968, EC 4.2.1.33). Catalysed by 3-isopropylmalate dehydratase: LY89DRAFT_689522. Then: (2R,3S)-3-Isopropylmalate <=> 2-Isopropylmaleate + H2O (R04001, EC 4.2.1.33). Catalysed by 3-isopropylmalate dehydratase: LY89DRAFT_689522.
(3) (2R,3S)-3-Isopropylmalate => 4-Methyl-2-oxopentanoate. (2R,3S)-3-Isopropylmalate + NAD+ <=> (2S)-2-Isopropyl-3-oxosuccinate + NADH + H+ (R04426, EC 1.1.1.85). Catalysed by 3-isopropylmalate dehydrogenase: LY89DRAFT_638790. Then: 4-Methyl-2-oxopentanoate + CO2 <=> (2S)-2-Isopropyl-3-oxosuccinate (R01652). Non-enzymatic.

[Further reactions]
L-Threonine => 2-Oxobutanoate. L-Threonine <=> 2-Oxobutanoate + Ammonia (R00996, EC 4.3.1.19). Catalysed by threonine dehydratase: LY89DRAFT_216023, LY89DRAFT_679166, LY89DRAFT_697496, LY89DRAFT_733763; L-serine/L-threonine ammonia-lyase: LY89DRAFT_619485, LY89DRAFT_709600.
D-erythro-3-Methylmalate => 2-Oxobutanoate. 2-Oxobutanoate + CO2 + NADH + H+ <=> D-erythro-3-Methylmalate + NAD+ (R00994, EC 1.1.1.85). Catalysed by 3-isopropylmalate dehydrogenase: LY89DRAFT_638790.
L-Leucine <=> 4-Methyl-2-oxopentanoate. L-Leucine + 2-Oxoglutarate <=> 4-Methyl-2-oxopentanoate + L-Glutamate (R01090, EC 2.6.1.42). Catalysed by branched-chain amino acid aminotransferase: LY89DRAFT_575293, LY89DRAFT_587773, LY89DRAFT_680494, LY89DRAFT_705564.

This pathway is Valine, leucine and isoleucine biosynthesis - Mollisia scopiformis.
KEGG pathway psco00290
Class: Metabolism > Amino acid metabolism

[Modules complete in this genome]
Valine/isoleucine biosynthesis, pyruvate => valine / 2-oxobutanoate => isoleucine (M00019)
Isoleucine biosynthesis, threonine => 2-oxobutanoate => isoleucine (M00570)
Leucine biosynthesis, 2-oxoisovalerate => 2-oxoisocaproate (M00432)
